EMBL GEMs Serratia symbiotica type strain CWBI 2 3: 4 hydroxyphenylacetate catabolism
Organism: Serratia symbiotica type strain CWBI 2 3
7 reactions and 3 genes.
The model file names no subsystems; reactions are grouped by the subsystem or pathway that their identifiers have in BiGG, VMH, KEGG or MetaCyc, so a group may be only a fragment of its pathway.

reaction | equation | compartment | EC | gene rule | PMID
4 hydroxyphenylacetate 3 monooxygenase FADH2 | FADH2 + O2 + 4-Hydroxyphenylacetate -> FAD + H2O + 3-4-Dihydroxyphenylacetate | cytosol | 1.14.14.9 | thiD [WP_040266684_1] | -
3 4 dihydroxyphenylacetate 2 3 dioxygenase | O2 + 3-4-Dihydroxyphenylacetate -> H+ + 2-Hydroxy-5-carboxymethylmuconate-Semialdehyde | cytosol | 1.13.11.15 | fbaB [WP_040266515_1] | -
5 carboxymethyl 2 hydroxymuconate delta isomerase | 5-Carboxymethyl-2-hydroxymuconate -> 5-Carboxy-2-oxohept-3-enedioate | cytosol | 5.3.3.10 | - | -
5 carboxy 2 oxohept 3 enedioate decarboxylation | H+ + 5-Carboxy-2-oxohept-3-enedioate -> CO2 + 2-Hydroxyhepta-2-4-dienedioate | cytosol | - | SYMBAF_RS05230 [WP_040266167_1] | -
2hh24dd hydratase | H2O + 2-Hydroxyhepta-2-4-dienedioate -> 4-Hydroxy-2-ketopimelate | cytosol | - | - | -
4h2kpi Lyase | 4-Hydroxy-2-ketopimelate -> Pyruvate + Succinic semialdehyde | cytosol | 4.1.2.52 | - | -
4 hydroxyphenylacetate 3 monooxygenase nadh | H+ + NADH + O2 + 4-Hydroxyphenylacetate -> H2O + NAD+ + 3-4-Dihydroxyphenylacetate | cytosol | 1.14.14.9 | thiD [WP_040266684_1] | -